Bacterial secretion system - Streptococcus equinus
KEGG pathway seqi03070
Organism: Streptococcus equinus (Prokaryotes > Bacteria > Bacilli > Streptococcus)
Genes are placed on KEGG's reference pathway by orthology. The organism may not use every step.
Only part of this genome's gene assignments is listed here.
Class: Environmental Information Processing > Membrane transport

Gram-negative bacteria secrete a wide range of proteins whose functions include biogenesis of organelles, such as pilli and flagella, nutrient acquisition, virulence, and efflux of drugs and other toxins. Six distinct secretion systems have been shown to mediate protein export through the inner and outer membranes of Gram-negative bacteria. These pathways are highly conserved throughout the Gram-negative bacterial species. In Gram-positive bacteria, secreted proteins are commonly translocated across the single membrane by the Sec pathway or the two-arginine (Tat) pathway.

## Genes
- secA (A6J79_01475): preprotein translocase subunit SecA [K03070; EC 7.4.2.8]
- A6J79_02405: preprotein translocase subunit SecY [K03076]
- A6J79_08605: signal recognition particle protein [K03106; EC 3.6.5.4]
- tatC (A6J79_08045): sec-independent protein translocase protein TatC [K03118]
